Gluconeogenesis in Acinetobacter kyonggiensis

Class: Carbohydrate biosynthesis. Proteins placed by automatic annotation (unreviewed entries).

Member: phosphoenolpyruvate carboxykinase (GTP) (EC 4.1.1.32). Genes: pckG (SAMN05421643_102188, A0A1H3GGN8)
  oxaloacetate + GTP = phosphoenolpyruvate + GDP + CO2 [RHEA:10388]
Member: pyruvate, water dikinase (EC 2.7.9.2). Genes: SAMN05421643_106108 (A0A1H3IFI6)
  pyruvate + ATP + H2O = phosphoenolpyruvate + AMP + phosphate + 2 H(+) [RHEA:11364]
Member: glucose-6-phosphate isomerase (EC 5.3.1.9). Genes: pgi (SAMN05421643_11230, A0A1H3KE40)
  alpha-D-glucose 6-phosphate = beta-D-fructose 6-phosphate [RHEA:11816]
Member: triose-phosphate isomerase (EC 5.3.1.1). Genes: tpiA (SAMN05421643_101279, A0A1H3FRZ0)
  D-glyceraldehyde 3-phosphate = dihydroxyacetone phosphate [RHEA:18585]
